Peptidoglycan recycling in Luteimonas granuli

Class: Cell wall biogenesis. Proteins placed by automatic annotation (unreviewed entries).

Member: anhydro-N-acetylmuramic acid kinase (EC 2.7.1.170). Genes: anmK (FPZ22_06560, A0A518N3V1)
  1,6-anhydro-N-acetyl-beta-muramate + ATP + H2O = N-acetyl-D-muramate 6-phosphate + ADP + H(+) [RHEA:24952]
Member: UDP-N-acetylmuramate L-alanyl-gamma-D-glutamyl-meso-2,6-diaminoheptanedioate ligase (EC 6.3.2.45). Genes: mpl (FPZ22_09250, A0A518N7M7)
  UDP-N-acetyl-alpha-D-muramate + L-alanyl-gamma-D-glutamyl-meso-2,6-diaminopimelate + ATP = UDP-N-acetyl-alpha-D-muramoyl-L-alanyl-gamma-D-glutamyl-meso-2,6-diaminopimelate + ADP + phosphate + H(+) [RHEA:29563]
